A KEGG organism pathway
Organism: Ooceraea biroi (clonal raider ant) (Eukaryotes > Animals > Insects > Hymenoptera)
Projected from a reference pathway through KEGG orthologs, so not all of it need apply to this organism.

Interactions and regulation (reference wiring, genes placed by orthology):
raptor binds Tor.
Tor binds Lst8.
The complex of raptor + Tor + Lst8 inhibits the complex of Atg1 + Atg13 + Atg101 by phosphorylation.
The complex of raptor + Tor + Lst8 activates Tap42.
Tap42 activates mts.
mts inhibits the complex of Atg1 + Atg13 + Atg101 by dephosphorylation.
Atg1 activates Atg13.
Atg13 binds Atg101.
Pi3K59F activates 1-Phosphatidyl-D-myo-inositol by phosphorylation.
Atg10 activates Atg12.
Atg5 binds Atg12.
Atg16 binds the complex of Atg12 + Atg5.
The complex of Atg16 + Atg12 + Atg5 indirectly activates Atg8a.
The complex of Atg16 + Atg12 + Atg5 activates Atg3.
Atg3 activates Atg8a.
Atg4b/Atg4a activates Atg8a.
Atg4b/Atg4a inhibits the complex of Atg8a + Phosphatidylethanolamine.
Atg7 activates Atg12 and Atg8a.

Genes:
raptor (105279550): regulatory associated protein of MTOR complex 1 isoform X1 [K07204]
Tor (105276125): serine/threonine-protein kinase Tor [K07203; EC 2.7.11.1]
Lst8 (105280289): MTOR associated protein, LST8 [K08266]
Atg1 (105284765): serine/threonine-protein kinase unc-51-like protein Atg1 [K08269; EC 2.7.11.1]
Atg13 (105285069): autophagy-related 13 isoform X1 [K08331]
Atg101 (105288250): autophagy-related protein 101 [K19730]
Tap42 (105276436): immunoglobulin binding protein Tap42 [K17606]
mts (105275036): protein phosphatase 2 catalytic subunit mts [K04382; EC 3.1.3.16]
Atg9 (105278778): autophagy-related protein 9 isoform X1 [K17907]
Atg2 (105282990): autophagy-related 2 isoform X1 [K17906]
Atg18a (105284042): autophagy-related 18a isoform X1 [K17908]
Atg6 (105283296): beclin-1-like Atg6 isoform X1 [K08334]
Pi3K59F (105288170): phosphatidylinositol 3-kinase 59F isoform X1 [K00914; EC 2.7.1.137]
Vps15 (105276974): vacuolar protein sorting 15 [K08333; EC 2.7.11.1]
Atg12 (105284822): autophagy-related 12 [K08336]
Atg5 (105280216): autophagy protein 5 [K08339]
Atg16 (105280980): autophagy-related 16 [K17890]
Atg7 (105278871): autophagy-related 7 [K08337]
Atg10 (105277735): autophagy-related 10 [K17888]
Atg3 (105275587): autophagy-related protein 3 [K08343]
Atg8a (105275131): GABA type A receptor-associated protein autophagy-related 8a [K08341]
Atg4b (105274600): autophagy-related 4b isoform X1 [K08342; EC 3.4.22.-]
Atg4a (105286858): autophagy-related 4a [K08342; EC 3.4.22.-]

Name of this pathway: Autophagy - other - Ooceraea biroi (clonal raider ant)
KEGG pathway obo04136
Class: Cellular Processes > Transport and catabolism
